Clusters of the STRING functional association network
Organism: Streptomyces hygroscopicus subsp. hygroscopicus
Each line gives the genes, then the name.

GCA_001553435_00039, GCA_001553435_02451, SHXM_07309, SHXM_04863, SHXM_04864, SHXM_04865, SHXM_04866, SHXM_04880, GCA_001553435_05884, SHXM_04882, SHXM_04883, SHXM_04884, SHXM_04885, SHXM_09152, GCA_001553435_07888, GCA_001553435_07889, GCA_001553435_07890 -> Mostly uncharacterized, incl. ABC transporter, permease, and Amidohydrolase
GCA_001553435_00039, SHXM_04863, SHXM_04864, SHXM_04865, SHXM_04866, GCA_001553435_05884, SHXM_04882, SHXM_04883, SHXM_04884, SHXM_04885 -> Mixed, incl. ABC transporter, permease, and Phospholipid transport
GCA_001553435_05884, SHXM_04882, SHXM_04883, SHXM_04884, SHXM_04885 -> Mixed, incl. Polysaccharide transport, and Haloacid dehalogenase-like hydrolase
GCA_001553435_00039, SHXM_04863, SHXM_04864, SHXM_04865, SHXM_04866 -> Phospholipid transport, and ABC transporter, permease
SHXM_01364, SHXM_03503, GCA_001553435_04338, GCA_001553435_04339, GCA_001553435_04340, SHXM_03697, SHXM_03696, SHXM_03695, SHXM_03692, SHXM_03691, SHXM_03690, SHXM_03689, SHXM_04460, SHXM_09815 -> Cytochrome-c oxidase activity, and Ubiquinol-cytochrome-c reductase activity
SHXM_01365, SHXM_01366, GCA_001553435_00216, SHXM_06662, SHXM_06663, SHXM_06664, SHXM_06667, SHXM_06729, SHXM_06732, SHXM_06733, SHXM_06734, SHXM_06735, SHXM_06736, GCA_001553435_00809, SHXM_06264, SHXM_06169, SHXM_05941, SHXM_05940, SHXM_04994, SHXM_04993, SHXM_04643, SHXM_04642, SHXM_04641, SHXM_04640, SHXM_05315, SHXM_05313, SHXM_05310, SHXM_05309, GCA_001553435_04626, SHXM_05204, SHXM_05203, SHXM_05202, GCA_001553435_04931, GCA_001553435_04932, SHXM_04057, SHXM_04056, SHXM_04055, GCA_001553435_04951, GCA_001553435_05128, GCA_001553435_05181, SHXM_05120, SHXM_05121, GCA_001553435_05184, SHXM_04850, GCA_001553435_05919, SHXM_04913, GCA_001553435_05921, SHXM_04374, SHXM_04375, SHXM_04376, SHXM_04390, GCA_001553435_06314, SHXM_04394, SHXM_04396, GCA_001553435_06317, SHXM_05733, GCA_001553435_07674, SHXM_03589 -> Mixed, incl. RNA polymerase sigma-70 like, and Putative zinc-finger
SHXM_01365, SHXM_01366, GCA_001553435_00216, SHXM_06662, SHXM_06663, SHXM_06664, SHXM_06667, SHXM_06729, SHXM_06732, SHXM_06733, SHXM_06734, SHXM_06735, SHXM_06736, GCA_001553435_00809, SHXM_06264, SHXM_06169, SHXM_05941, SHXM_05940, SHXM_04994, SHXM_04993, SHXM_04643, SHXM_04642, SHXM_04641, SHXM_04640, GCA_001553435_04626, SHXM_05204, SHXM_05203, SHXM_05202, GCA_001553435_04931, GCA_001553435_04932, SHXM_04057, SHXM_04056, SHXM_04055, GCA_001553435_04951, GCA_001553435_05128, GCA_001553435_05181, SHXM_05120, SHXM_05121, GCA_001553435_05184, SHXM_04850, GCA_001553435_05919, SHXM_04913, GCA_001553435_05921, SHXM_04374, SHXM_04375, SHXM_04376, SHXM_04390, GCA_001553435_06314, SHXM_04394, SHXM_04396, GCA_001553435_06317, GCA_001553435_07674, SHXM_03589 -> Mixed, incl. RNA polymerase sigma-70 like, and Putative zinc-finger
SHXM_01365, SHXM_01366, GCA_001553435_00216, SHXM_06662, SHXM_06663, SHXM_06664, SHXM_06667, SHXM_06729, SHXM_06732, SHXM_06733, SHXM_06734, SHXM_06735, SHXM_06736, GCA_001553435_00809, SHXM_06264, SHXM_06169, SHXM_05941, SHXM_05940, SHXM_04994, SHXM_04993, SHXM_04643, SHXM_04642, SHXM_04641, SHXM_04640, GCA_001553435_04626, SHXM_05204, SHXM_05203, SHXM_05202, GCA_001553435_04931, GCA_001553435_04932, SHXM_04057, SHXM_04056, SHXM_04055, GCA_001553435_04951, GCA_001553435_05128, SHXM_04850, GCA_001553435_05919, SHXM_04913, GCA_001553435_05921, SHXM_04390, GCA_001553435_06314, SHXM_04394, SHXM_04396, GCA_001553435_06317, GCA_001553435_07674, SHXM_03589 -> Mixed, incl. Sigma factor activity, and Putative zinc-finger
GCA_001553435_00216, SHXM_06662, SHXM_06663, SHXM_06664, SHXM_06667, SHXM_06729, SHXM_06732, SHXM_06733, SHXM_06734, SHXM_06735, SHXM_06736, GCA_001553435_00809, SHXM_06264, SHXM_06169, SHXM_05941, SHXM_05940, SHXM_04994, SHXM_04993, SHXM_04643, SHXM_04642, SHXM_04641, SHXM_04640, GCA_001553435_04626, SHXM_05204, SHXM_05203, SHXM_05202, GCA_001553435_04931, GCA_001553435_04932, GCA_001553435_05128, SHXM_04850, GCA_001553435_05919, SHXM_04913, GCA_001553435_05921, SHXM_04390, GCA_001553435_06314, SHXM_04394, SHXM_04396, GCA_001553435_06317, GCA_001553435_07674, SHXM_03589 -> Mixed, incl. RNA polymerase sigma-70 like, and Putative zinc-finger
GCA_001553435_00216, SHXM_06662, SHXM_06663, SHXM_06664, SHXM_06667, SHXM_06729, SHXM_06732, SHXM_06733, SHXM_06734, SHXM_06735, SHXM_06736, GCA_001553435_00809, SHXM_06264, SHXM_06169, SHXM_05941, SHXM_05940, SHXM_04994, SHXM_04993, SHXM_04643, SHXM_04642, SHXM_04641, SHXM_04640, GCA_001553435_04626, SHXM_05204, SHXM_05203, SHXM_05202, GCA_001553435_04931, GCA_001553435_04932, GCA_001553435_05128, SHXM_04850, GCA_001553435_05919, SHXM_04913, GCA_001553435_05921, GCA_001553435_07674, SHXM_03589 -> Mixed, incl. RNA polymerase sigma-70 like, and Putative zinc-finger
GCA_001553435_00216, SHXM_06662, SHXM_06663, SHXM_06664, SHXM_06667, SHXM_06264, SHXM_06169, SHXM_05941, SHXM_05940, SHXM_04643, SHXM_04642, SHXM_04641, SHXM_04640, GCA_001553435_04626, SHXM_05204, SHXM_05203, SHXM_05202, GCA_001553435_04931, GCA_001553435_04932, SHXM_04850, GCA_001553435_05919, SHXM_04913, GCA_001553435_05921, GCA_001553435_07674, SHXM_03589 -> Mixed, incl. Putative zinc-finger, and RNA polymerase sigma-70 like
GCA_001553435_00216, SHXM_06264, SHXM_06169, SHXM_05941, SHXM_05940, SHXM_04643, SHXM_04642, SHXM_04641, SHXM_04640, GCA_001553435_04626, SHXM_05204, SHXM_05203, SHXM_05202, SHXM_04850, GCA_001553435_05919, SHXM_04913, GCA_001553435_05921, GCA_001553435_07674, SHXM_03589 -> Mixed, incl. RNA polymerase sigma-70 like, and Putative zinc-finger
GCA_001553435_00216, SHXM_06264, SHXM_06169, SHXM_05941, SHXM_05940, GCA_001553435_04626, SHXM_05204, SHXM_05203, SHXM_05202, SHXM_04850, GCA_001553435_07674, SHXM_03589 -> Mixed, incl. RNA polymerase sigma-70 like, and Putative zinc-finger
SHXM_03697, SHXM_03696, SHXM_03695, SHXM_03690, SHXM_03689 -> Cytochrome-c oxidase activity, and Cytochrome b/b6, N-terminal
SHXM_06264, SHXM_06169, SHXM_05941, SHXM_05940, SHXM_04850, GCA_001553435_07674, SHXM_03589 -> Mixed, incl. Integrin alpha chain, and Protein of unknown function DUF6049
GCA_001553435_00216, GCA_001553435_04626, SHXM_05204, SHXM_05203, SHXM_05202 -> RNA polymerase sigma factor 70, ECF, conserved site, and Putative zinc-finger
SHXM_06729, SHXM_06732, SHXM_06733, SHXM_06734, SHXM_06735, SHXM_06736, GCA_001553435_00809 -> Mixed, incl. Response to redox state, and protein-DNA covalent cross-linking
SHXM_04390, GCA_001553435_06314, SHXM_04394, SHXM_04396, GCA_001553435_06317 -> Mixed, incl. LacI-type HTH domain, and Acetyltransferase (GNAT) domain
SHXM_01365, SHXM_01366, SHXM_04057, SHXM_04056, SHXM_04055, GCA_001553435_04951 -> Mixed, incl. RNA polymerase sigma-70 like, and Pyruvate
SHXM_05315, SHXM_05313, SHXM_05310, SHXM_05309, SHXM_05733 -> Mixed, incl. RNA polymerase sigma-E factor, actinobacteria, and Bacterial nucleoid
SHXM_03160, SHXM_03161, SHXM_03162, SHXM_08549, SHXM_08550 -> Mixed, incl. Nitronate monooxygenase, and FAD dependent oxidoreductase
SHXM_01352, SHXM_01695, GCA_001553435_00326, SHXM_01118, SHXM_01119, SHXM_01120, SHXM_01121, SHXM_01122, SHXM_01123, SHXM_01124, SHXM_01125, SHXM_01126, SHXM_01127, GCA_001553435_00400, GCA_001553435_00401, SHXM_01130, SHXM_01131, SHXM_01132, GCA_001553435_00405, GCA_001553435_00406, SHXM_01135, SHXM_01136, GCA_001553435_00409, SHXM_06231, GCA_001553435_01234, SHXM_06233, GCA_001553435_01555, GCA_001553435_01557, GCA_001553435_01675, SHXM_02915, SHXM_02920, GCA_001553435_01877, SHXM_07532, SHXM_05584, SHXM_04276, SHXM_03464, SHXM_03465, SHXM_03483, SHXM_03484, SHXM_03823, GCA_001553435_04258, GCA_001553435_04697, SHXM_08353, SHXM_07093, GCA_001553435_05892, GCA_001553435_05893, GCA_001553435_06083, SHXM_09056, SHXM_00567, GCA_001553435_06335, SHXM_00862, GCA_001553435_07840, hyg, GCA_001553435_07867, GCA_001553435_07868, GCA_001553435_07870, GCA_001553435_07871, GCA_001553435_07874, GCA_001553435_07984, GCA_001553435_08173 -> Mostly uncharacterized, incl. Alkaline phosphatase activity, and Alkaline phosphatase PhoX
SHXM_01352, SHXM_01695, GCA_001553435_00326, SHXM_01118, SHXM_01119, SHXM_01120, SHXM_01121, SHXM_01122, SHXM_01123, SHXM_01124, SHXM_01125, SHXM_01126, SHXM_01127, GCA_001553435_00400, GCA_001553435_00401, SHXM_01130, SHXM_01131, SHXM_01132, GCA_001553435_00405, GCA_001553435_00406, SHXM_01135, SHXM_01136, GCA_001553435_00409, GCA_001553435_01555, GCA_001553435_01557, GCA_001553435_01675, GCA_001553435_01877, SHXM_07532, SHXM_05584, SHXM_04276, SHXM_03464, SHXM_03465, SHXM_03823, GCA_001553435_04258, GCA_001553435_04697, SHXM_08353, SHXM_07093, GCA_001553435_05892, GCA_001553435_05893, GCA_001553435_06083, GCA_001553435_06335, SHXM_00862, GCA_001553435_07840, hyg, GCA_001553435_07867, GCA_001553435_07868, GCA_001553435_07870, GCA_001553435_07871, GCA_001553435_07874, GCA_001553435_07984, GCA_001553435_08173 -> Mostly uncharacterized, incl. Alkaline phosphatase activity, and Alkaline phosphatase PhoX
SHXM_01118, SHXM_01119, SHXM_01120, SHXM_01121, SHXM_01122, SHXM_01123, SHXM_01124, SHXM_01125, SHXM_01126, SHXM_01127, GCA_001553435_00400, GCA_001553435_00401, SHXM_01130, SHXM_01131, SHXM_01132, GCA_001553435_00405, GCA_001553435_00406, SHXM_01135, SHXM_01136, GCA_001553435_00409, GCA_001553435_01555, GCA_001553435_01557, GCA_001553435_01877, GCA_001553435_04697, GCA_001553435_05892, GCA_001553435_05893, GCA_001553435_06335, SHXM_00862, hyg, GCA_001553435_07867, GCA_001553435_07868, GCA_001553435_07870, GCA_001553435_07871, GCA_001553435_07874, GCA_001553435_07984, GCA_001553435_08173 -> Mostly uncharacterized, incl. Conserved hypothetical protein CHP02243, and Phosphotransferase enzyme family
SHXM_01118, SHXM_01119, SHXM_01120, SHXM_01121, SHXM_01122, SHXM_01123, SHXM_01124, SHXM_01125, SHXM_01126, SHXM_01127, GCA_001553435_00400, GCA_001553435_00401, SHXM_01130, SHXM_01131, SHXM_01132, GCA_001553435_00405, GCA_001553435_00406, SHXM_01135, SHXM_01136, GCA_001553435_00409, GCA_001553435_01877, GCA_001553435_05892, GCA_001553435_05893, SHXM_00862, hyg, GCA_001553435_07867, GCA_001553435_07868, GCA_001553435_07870, GCA_001553435_07871, GCA_001553435_07874, GCA_001553435_07984 -> Mostly uncharacterized, incl. Conserved hypothetical protein CHP02243, and MarR family
SHXM_01118, SHXM_01119, SHXM_01120, SHXM_01121, SHXM_01122, SHXM_01123, SHXM_01124, SHXM_01125, SHXM_01126, SHXM_01127, GCA_001553435_00400, GCA_001553435_00401, SHXM_01130, SHXM_01131, SHXM_01132, GCA_001553435_00405, GCA_001553435_00406, SHXM_01135, SHXM_01136, GCA_001553435_00409, GCA_001553435_01877, SHXM_00862, hyg -> Mostly uncharacterized, incl. Conserved hypothetical protein CHP02243, and Acetyltransferase (GNAT) domain
SHXM_01118, SHXM_01119, SHXM_01120, SHXM_01121, SHXM_01122, SHXM_01124, SHXM_01125, SHXM_01126, SHXM_01127, GCA_001553435_00400, GCA_001553435_00401, SHXM_01130, SHXM_01131, SHXM_01132, GCA_001553435_00405, GCA_001553435_00406, SHXM_01135, SHXM_01136 -> Mostly uncharacterized, incl. Conserved hypothetical protein CHP02243, and ATPase, AAA-type, core
SHXM_01119, SHXM_01120, SHXM_01121, SHXM_01122, SHXM_01124, SHXM_01125, SHXM_01126, SHXM_01127, GCA_001553435_00401, SHXM_01131, SHXM_01132, GCA_001553435_00406, SHXM_01136 -> Mixed, incl. Conserved hypothetical protein CHP02243, and ATPase, AAA-type, core
SHXM_01121, SHXM_01122, SHXM_01125, SHXM_01126, SHXM_01136 -> Mixed, incl. Conserved hypothetical protein CHP02243, and Bacterial secretion system
SHXM_01127, GCA_001553435_00401, SHXM_01131, SHXM_01132, GCA_001553435_00406 -> Mixed, incl. ATPase, AAA-type, core
SHXM_03503, GCA_001553435_04338, GCA_001553435_04339, SHXM_03691, SHXM_04460 -> Oxidoreductase activity, acting on diphenols and related substances as donors, and Cytochrome c oxidase subunit IV
GCA_001553435_07867, GCA_001553435_07868, GCA_001553435_07870, GCA_001553435_07871, GCA_001553435_07874 -> Mixed, incl. DNA methylase, and GTP 3,8-cyclase activity
GCA_001553435_01555, GCA_001553435_01557, GCA_001553435_04697, GCA_001553435_06335, GCA_001553435_08173 -> Mixed, incl. Phosphotransferase enzyme family, and Transposase activity
SHXM_01352, SHXM_01695, GCA_001553435_00326, GCA_001553435_01675, SHXM_07532, SHXM_05584, SHXM_04276, SHXM_03464, SHXM_03465, SHXM_03823, GCA_001553435_04258, SHXM_08353, SHXM_07093, GCA_001553435_06083, GCA_001553435_07840 -> Mixed, incl. Alkaline phosphatase activity, and Alkaline phosphatase PhoX
SHXM_01695, GCA_001553435_01675, SHXM_07532, SHXM_05584, SHXM_03464, SHXM_03465, SHXM_03823, GCA_001553435_04258, GCA_001553435_06083, GCA_001553435_07840 -> Alkaline phosphatase PhoX, and Alkaline phosphatase activity
SHXM_01695, GCA_001553435_01675, SHXM_07532, SHXM_03823, GCA_001553435_07840 -> Alkaline phosphatase activity, and Alkaline phosphatase PhoX
SHXM_01352, GCA_001553435_00326, SHXM_04276, SHXM_08353, SHXM_07093 -> Calcineurin-like phosphoesterase, and Pectate lyase activity
SHXM_06231, GCA_001553435_01234, SHXM_06233, SHXM_09056, SHXM_00567 -> Mixed, incl. Lysozyme activity, and Methyltransferase Ppm1/Ppm2/Tcmp
SHXM_01414, SHXM_01577, SHXM_01694, SHXM_01696, SHXM_01697, SHXM_01144, SHXM_06673, GCA_001553435_02552, GCA_001553435_02553, GCA_001553435_02554, GCA_001553435_02555, GCA_001553435_02556, SHXM_05970, SHXM_05969, GCA_001553435_04321, GCA_001553435_04921, GCA_001553435_06568, GCA_001553435_06570, GCA_001553435_06571 -> Mostly uncharacterized, incl. Lactone catabolic process, and DinB-like domain
SHXM_01414, SHXM_01694, SHXM_01696, SHXM_01697, GCA_001553435_02552, GCA_001553435_02553, GCA_001553435_02554, GCA_001553435_02555, GCA_001553435_02556, SHXM_05970, SHXM_05969 -> Mostly uncharacterized, incl. DinB-like domain, and Domain of unknown function (DUF305)
